Ubiquinone and other terpenoid-quinone biosynthesis - Micromonospora sp. HM134
KEGG pathway mich00130
Organism: Micromonospora sp. HM134 (Prokaryotes > Bacteria > Actinomycetota > Micromonospora)
Derived from the reference map by orthology, which does not show that the pathway is active here.
Class: Metabolism > Metabolism of cofactors and vitamins

Ubiquinone (UQ), also called coenzyme Q, and plastoquinone (PQ) are electron carriers in oxidative phosphorylation and photosynthesis, respectively. The quinoid nucleus of ubiquinone is derived from the shikimate pathway; 4-hydroxybenzoate is directly formed from chorismate in bacteria, while it can be formed from either chorismate or tyrosine in yeast. The following biosynthesis of terpenoid moiety involves reactions of prenylation, decarboxylation, and three hydroxylations alternating with three methylations. The order of these reactions are somewhat different between bacteria and yeast. Phylloquinone (vitamin K1), menaquinone (vitamin K2), and tocopherol (vitamin E) are fat-soluble vitamins. Phylloquinone is a compound present in all photosynthetic plants serving as a cofactor for photosystem I-mediated electron transport. Menaquinone is an obligatory component of the electron-transfer pathway in bacteria.

## Menaquinone biosynthesis, futalosine pathway (module M00930, complete in this genome)
1) Chorismate => 3-[(1-Carboxyvinyl)oxy]benzoate. Chorismate <=> 3-[(1-Carboxyvinyl)oxy]benzoate + H2O (R10666, EC 4.2.1.151). Catalysed by chorismate dehydratase: FJK98_01780.
2) 3-[(1-Carboxyvinyl)oxy]benzoate => 6-Amino-6-deoxyfutalosine. S-Adenosyl-L-methionine + 3-[(1-Carboxyvinyl)oxy]benzoate + H2O <=> 6-Amino-6-deoxyfutalosine + L-Methionine + HCO3- (R10667, EC 2.5.1.120). Catalysed by aminodeoxyfutalosine synthase: mqnE (FJK98_01710).
3) 6-Amino-6-deoxyfutalosine => Futalosine. 6-Amino-6-deoxyfutalosine + H2O <=> Futalosine + Ammonia (R10695, EC 3.5.4.40). Catalysed by aminodeoxyfutalosine deaminase: FJK98_10535.
4) Futalosine => Dehypoxanthine futalosine. Futalosine + H2O <=> Dehypoxanthine futalosine + Hypoxanthine (R08587, EC 3.2.2.26). Catalysed by futalosine hydrolase: FJK98_02780.
5) Dehypoxanthine futalosine => Cyclic dehypoxanthine futalosine. Dehypoxanthine futalosine + S-Adenosyl-L-methionine <=> Cyclic dehypoxanthine futalosine + 5'-Deoxyadenosine + L-Methionine (R08588, EC 1.21.98.1). Catalysed by cyclic dehypoxanthinyl futalosine synthase: mqnC (FJK98_01820).
6) Cyclic dehypoxanthine futalosine => 1,4-Dihydroxy-6-naphthoate. Cyclic dehypoxanthine futalosine <=> 1,4-Dihydroxy-6-naphthoate + Glycerone (R08589, EC 4.1.99.29). Catalysed by 5,8-dihydroxy-2-naphthoate synthase: FJK98_02770.

## Ubiquinone biosynthesis, prokaryotes, chorismate (+ polyprenyl-PP) => ubiquinol (module M00117, partly present)
1) Chorismate <=> 4-Hydroxybenzoate. Reaction R01302. No gene is listed for this step.
2) 4-Hydroxybenzoate + all-trans-Polyprenyl diphosphate => 4-Hydroxy-3-polyprenylbenzoate. all-trans-Polyprenyl diphosphate + 4-Hydroxybenzoate <=> 4-Hydroxy-3-polyprenylbenzoate + Diphosphate (R05000, EC 2.5.1.39). Catalysed by 4-hydroxybenzoate polyprenyltransferase: FJK98_01655.
3) 4-Hydroxy-3-polyprenylbenzoate => 2-Polyprenylphenol. 2-Polyprenylphenol + CO2 <=> 4-Hydroxy-3-polyprenylbenzoate (R04985, EC 4.1.1.98). Catalysed by 4-hydroxy-3-polyprenylbenzoate decarboxylase: FJK98_01650; flavin prenyltransferase: FJK98_01665.
4) 2-Polyprenylphenol => 2-Polyprenyl-6-hydroxyphenol. Reaction R08768. No gene is listed for this step.
5) 2-Polyprenyl-6-hydroxyphenol => 2-Polyprenyl-6-methoxyphenol. 2-Polyprenyl-6-hydroxyphenol + S-Adenosyl-L-methionine <=> 2-Polyprenyl-6-methoxyphenol + S-Adenosyl-L-homocysteine (R08769, EC 2.1.1.222). Catalysed by 2-polyprenyl-6-hydroxyphenyl methylase / 3-demethylubiquinone-9 3-methyltransferase: FJK98_30345.
6) 2-Polyprenyl-6-methoxyphenol => 2-Methoxy-6-all-trans-polyprenyl-1,4-benzoquinol. Reaction R12658. No gene is listed for this step.
7) 2-Methoxy-6-all-trans-polyprenyl-1,4-benzoquinol => 5-Methoxy-2-methyl-3-(all-trans-polyprenyl)benzene-1,4-diol. S-Adenosyl-L-methionine + 2-Methoxy-6-all-trans-polyprenyl-1,4-benzoquinol <=> S-Adenosyl-L-homocysteine + 5-Methoxy-2-methyl-3-(all-trans-polyprenyl)benzene-1,4-diol (R09737, EC 2.1.1.201). Catalysed by demethylmenaquinone methyltransferase / 2-methoxy-6-polyprenyl-1,4-benzoquinol methylase: FJK98_01835.
8) 5-Methoxy-2-methyl-3-(all-trans-polyprenyl)benzene-1,4-diol => 3-Demethylubiquinol. Reaction R12067. No gene is listed for this step.
9) 3-Demethylubiquinol => Ubiquinol. S-Adenosyl-L-methionine + 3-Demethylubiquinol <=> S-Adenosyl-L-homocysteine + Ubiquinol (R12657, EC 2.1.1.64). Catalysed by 2-polyprenyl-6-hydroxyphenyl methylase / 3-demethylubiquinone-9 3-methyltransferase: FJK98_30345.

## Further reactions
* Chorismate <=> Isochorismate (R01717, EC 5.4.4.2). Catalysed by menaquinone-specific isochorismate synthase: FJK98_12870.
* 1,4-Dihydroxy-2-naphthoyl-CoA => 1,4-Dihydroxy-2-naphthoate. 1,4-Dihydroxy-2-naphthoyl-CoA + H2O <=> 1,4-Dihydroxy-2-naphthoate + CoA (R07262, EC 3.1.2.28). Catalysed by 1,4-dihydroxy-2-naphthoyl-CoA hydrolase: FJK98_11295.
* Demethylmenaquinol => Menaquinol. Demethylmenaquinol + S-Adenosyl-L-methionine <=> Menaquinol + S-Adenosyl-L-homocysteine (R09736, EC 2.1.1.163). Catalysed by demethylmenaquinone methyltransferase / 2-methoxy-6-polyprenyl-1,4-benzoquinol methylase: FJK98_01835.
* Phylloquinone => Phylloquinol. Phylloquinone + NADH + H+ <=> Phylloquinol + NAD+ (R03816, EC 1.6.5.2). Catalysed by NAD(P)H dehydrogenase (quinone): FJK98_03300; NAD(P)H dehydrogenase (quinone): wrbA (FJK98_22470), wrbA (FJK98_31465); NAD(P)H dehydrogenase (quinone): FJK98_17765, FJK98_18815, FJK98_17785.
* Menaquinone => Menaquinol. Menaquinone + H+ + NADH <=> Menaquinol + NAD+ (R02964, EC 1.6.5.2). Catalysed by NAD(P)H dehydrogenase (quinone): FJK98_03300; NAD(P)H dehydrogenase (quinone): wrbA; NAD(P)H dehydrogenase (quinone): FJK98_17765, FJK98_18815, FJK98_17785.
* 3-(4-Hydroxyphenyl)pyruvate => Homogentisate. 3-(4-Hydroxyphenyl)pyruvate + Oxygen <=> Homogentisate + CO2 (R02521, EC 1.13.11.27). Catalysed by 4-hydroxyphenylpyruvate dioxygenase: hppD (FJK98_30250).
* 2-Polyprenyl-6-methoxy-1,4-benzoquinone + S-Adenosyl-L-methionine <=> 2-Polyprenyl-3-methyl-6-methoxy-1,4-benzoquinone + S-Adenosyl-L-homocysteine (R08774). Catalysed by demethylmenaquinone methyltransferase / 2-methoxy-6-polyprenyl-1,4-benzoquinol methylase: FJK98_01835.

## Modules complete in this genome
* Menaquinone biosynthesis, futalosine pathway (M00930)
